Disease: agammaglobulinemia 3
Species: Mus musculus
Database: Rat Genome Database disease ontology annotations
Description: An agammaglobulinemia that has material basis in homozygous mutation in the CD79A gene on chromosome 19q13.2.
Identifier: DOID:0081137
Synonyms: Agammaglobulinemia 3, Autosomal Recessive; AGAMMAGLOBULINEMIA, AUTOSOMAL RECESSIVE, DUE TO CD79A DEFECT; AGM3; CD79A-RELATED CONDITION
Parent terms: is a autosomal recessive disease; is a agammaglobulinemia
Evidence codes: ISO sequence orthology

Genes annotated directly (1):
- Cd79a (CD79A antigen (immunoglobulin-associated alpha)): ISO from OMIM; ISO from ClinVar PMID:10525050
